L-valine degradation in Phascolarctos cinereus

Class: Amino-acid degradation. Proteins placed by automatic annotation (unreviewed entries).

Member: 3-hydroxyisobutyrate dehydrogenase (EC 1.1.1.31). Genes: HIBADH (A0A6P5L073)
  3-hydroxy-2-methylpropanoate + NAD(+) = 2-methyl-3-oxopropanoate + NADH + H(+) [RHEA:17681]
Member: 3-hydroxyisobutyryl-CoA hydrolase (EC 3.1.2.4). Genes: HIBCH (A0A6P5KTY3)
  3-hydroxy-2-methylpropanoyl-CoA + H2O = 3-hydroxy-2-methylpropanoate + CoA + H(+) [RHEA:20888]
